Organism: Tomitella fengzijianii. Proteins placed by automatic annotation (unreviewed entries).

Other members. Genes: FO059_11870 (A0A516X8B1)

Pathway: phytoene biosynthesis (carotenoid biosynthesis) in Tomitella fengzijianii.
